Glutamine biosynthesis in Empedobacter falsenii 1681-1

Genome GCF_013488205.1 (Bacteroidota); 2 of 6 orthologous groups present.

- GdhA, Glutamate dehydrogenase (COG0334; EC 1.4.1.2;EC 1.4.1.4): FH779_RS02830 (WP_180905982.1, 449 aa)
  L-glutamate + NAD(+) + H2O = 2-oxoglutarate + NH4(+) + NADH + H(+); L-glutamate + NADP(+) + H2O = 2-oxoglutarate + NH4(+) + NADPH + H(+)
- GltB2, Glutamate synthase domain 2 (COG0069; EC 1.4.1.13): FH779_RS04270 (WP_038332397.1, 527 aa)
  2 L-glutamate + NADP(+) = L-glutamine + 2-oxoglutarate + NADPH + H(+)
Not found in this genome: GlnA (COG0174), GltB1 (COG0067), GltB3 (COG0070), GltD (COG0493)
